Organism: Conservatibacter flavescens. Proteins placed by automatic annotation (unreviewed entries).

Sub-pathway: chorismate from D-erythrose 4-phosphate and phosphoenolpyruvate
Step 1 of 7: 3-deoxy-7-phosphoheptulonate synthase (EC 2.5.1.54). Genes: CVP05_01290 (A0A2M8S5M8), CVP05_01515 (A0A2M8S5V1)
  D-erythrose 4-phosphate + phosphoenolpyruvate + H2O = 7-phospho-2-dehydro-3-deoxy-D-arabino-heptonate + phosphate [RHEA:14717]
Step 2 of 7: 3-dehydroquinate synthase (EC 4.2.3.4). Genes: aroB (CVP05_09345, A0A2M8S0V9)
  7-phospho-2-dehydro-3-deoxy-D-arabino-heptonate = 3-dehydroquinate + phosphate [RHEA:21968]
Step 3 of 7: 3-dehydroquinate dehydratase (EC 4.2.1.10). Genes: aroQ (CVP05_03485, A0A2M8S472)
  3-dehydroquinate = 3-dehydroshikimate + H2O [RHEA:21096]
Step 4 of 7: shikimate dehydrogenase (NADP(+)) (EC 1.1.1.25). Genes: aroE (CVP05_12050, A0A2M8RZL7)
  shikimate + NADP(+) = 3-dehydroshikimate + NADPH + H(+) [RHEA:17737]
Step 5 of 7: shikimate kinase (EC 2.7.1.71). Genes: aroK (CVP05_09340, A0A2M8S0S7)
  shikimate + ATP = 3-phosphoshikimate + ADP + H(+) [RHEA:13121]
Step 6 of 7: 3-phosphoshikimate 1-carboxyvinyltransferase (EC 2.5.1.19). Genes: aroA (CVP05_12370, A0A2M8RZB7)
  3-phosphoshikimate + phosphoenolpyruvate = 5-O-(1-carboxyvinyl)-3-phosphoshikimate + phosphate [RHEA:21256]
Step 7 of 7: chorismate synthase (EC 4.2.3.5). Genes: aroC (CVP05_03635, A0A2M8S3V4)
  5-O-(1-carboxyvinyl)-3-phosphoshikimate = chorismate + phosphate [RHEA:21020]

Pathway: chorismate biosynthesis (metabolic intermediate biosynthesis) in Conservatibacter flavescens.
